Organism: Halogranum gelatinilyticum. Proteins placed by automatic annotation (unreviewed entries).

Sub-pathway: L-valine from pyruvate
Step 1 of 4: acetolactate synthase (EC 2.2.1.6). Genes: SAMN04487949_2554 (A0A1G9VZA4)
  2 pyruvate + H(+) = (2S)-2-acetolactate + CO2 [RHEA:25249]
Step 2 of 4: ketol-acid reductoisomerase (NADP(+)) (EC 1.1.1.86); ketol-acid reductoisomerase [NAD(P)(+)] (EC 1.1.1.383); ketol-acid reductoisomerase (NAD(+)) (EC 1.1.1.382). Genes: ilvC (SAMN04487949_2552, A0A1G9VY17)
  (2R)-2,3-dihydroxy-3-methylbutanoate + NADP(+) = (2S)-2-acetolactate + NADPH + H(+) [RHEA:22068]
  (2R,3R)-2,3-dihydroxy-3-methylpentanoate + NADP(+) = (S)-2-ethyl-2-hydroxy-3-oxobutanoate + NADPH + H(+) [RHEA:13493]
  (2R)-2,3-dihydroxy-3-methylbutanoate + NAD(+) = (2S)-2-acetolactate + NADH + H(+) [RHEA:30627]
Step 3 of 4: dihydroxy-acid dehydratase (EC 4.2.1.9). Genes: ilvD (SAMN04487949_1757, A0A1G9TGH1)
  (2R,3R)-2,3-dihydroxy-3-methylpentanoate = (S)-3-methyl-2-oxopentanoate + H2O [RHEA:27694]
  (2R)-2,3-dihydroxy-3-methylbutanoate = 3-methyl-2-oxobutanoate + H2O [RHEA:24809]
Step 4 of 4: branched-chain-amino-acid transaminase (EC 2.6.1.42). Genes: ilvE (SAMN04487949_0443, A0A1G9PLR8)
  L-valine + 2-oxoglutarate = 3-methyl-2-oxobutanoate + L-glutamate [RHEA:24813]
  L-leucine + 2-oxoglutarate = 4-methyl-2-oxopentanoate + L-glutamate [RHEA:18321]
  L-isoleucine + 2-oxoglutarate = (S)-3-methyl-2-oxopentanoate + L-glutamate [RHEA:24801]

Not placed at a step:
Other members. Genes: SAMN04487949_2553 (A0A1G9VY57)

Pathway: L-valine biosynthesis (amino-acid biosynthesis) in Halogranum gelatinilyticum.
